Pathway: Quorum sensing - Mycoplasma iguanae
KEGG pathway migu02024
Organism: Mycoplasma iguanae (Prokaryotes > Bacteria > Mycoplasmatota > Mycoplasma)
Projected from a reference pathway through KEGG orthologs, so not all of it need apply to this organism.
Only part of this genome's gene assignments is listed here.
Class: Cellular Processes > Cellular community - prokaryotes

Quorum sensing (QS) is a regulatory system that allows bacteria to share information about cell density and adjust gene expression accordingly. All QS bacteria produce and release chemical signal molecules called autoinducers (AIs) that increase in concentration as a function of cell density. The most commonly studied AIs belong to one of the following three categories: acylated homoserine lactones, also referred to as AI-1, used by Gram-negative bacteria; peptide signals, used by Gram-positive bacteria; and AI-2, used by both Gram-negative and Gram-positive bacteria. QS can be divided into at least 4 steps: production of AIs by the bacterial cell; release of AIs, either actively or passively, into the surrounding environment; recognition of AIs by specific receptors; and leading to changes in gene regulation once they exceed a threshold concentration. The processes controlled by QS include virulence, competence, conjugation, antibiotic production, motility, sporulation, and biofilm formation.

## Genes
secA (NV226_02575): preprotein translocase subunit SecA [K03070; EC 7.4.2.8]
ffh (NV226_01170): signal recognition particle subunit SRP54 [K03106; EC 3.6.5.4]
ftsY (NV226_00055): fused signal recognition particle receptor [K03110]
